Myo-inositol biosynthesis in Tetrapisispora phaffii CBS 4417

Class: Polyol metabolism. Proteins placed by automatic annotation (unreviewed entries).

Sub-pathway: myo-inositol from D-glucose 6-phosphate
Step 1 of 2: inositol-3-phosphate synthase (EC 5.5.1.4). Genes: TPHA0A02880 (TPHA_0A02880, G8BN91)
  D-glucose 6-phosphate = 1D-myo-inositol 3-phosphate [RHEA:10716]
Step 2 of 2: inositol-phosphate phosphatase (EC 3.1.3.25). Genes: TPHA0D01720 (TPHA_0D01720, G8BSJ1), TPHA0E02190 (TPHA_0E02190, G8BTT3)
  a myo-inositol phosphate + H2O = myo-inositol + phosphate [RHEA:24056]
